D-alanine degradation in Kosakonia arachidis

Class: Amino-acid degradation. Proteins placed by automatic annotation (unreviewed entries).

Sub-pathway: NH(3) and pyruvate from D-alanine
Step 1 of 1. Genes: dadA (SAMN05192562_104591, A0A1I7DA04)
  a D-alpha-amino acid + A + H2O = a 2-oxocarboxylate + AH2 + NH4(+) [RHEA:18125]
